CO2 fixation into oxaloacetate (anaplerotic)

Organism: Salvia miltiorrhiza Bunge
Source: RedsageCyc enzyme list, placed on PMN pathways by enzyme name (computationally predicted pathway/genome database)

Identifier: PWYQT-4429
Synonyms: CO2 fixation into oxaloacetic acid (anaplerotic)
Pathway class: CO2 Fixation
Evidence in the reference record: experimental
References: PMID 12913167

Summary (from the reference record of this pathway):
This anapleurotic pathway replenishes the intermediates of the TCA cycle II (plants and fungi). Whereas in the leaves of C4 and CAM plants, the phosphoenolpyruvate carboxylase catalyzes the primary fixation of atmospheric CO2, in most non-photosynthetic tissues and in the leaves of C3 plants, it is the major anapleurotic enzyme for the replenishement of intermediates of the TCA cycle via oxaloacetate. A number of genes have been identified in Arabidopsis thaliana that are predicted to encore phosphoenolpyruvate carboxylases [PMID 16283377]. However, to date, none of their gene products have been confirmed to catalyze the predicted activity.

Steps:
1. CO2 + H2O <=> hydrogen carbonate + H+ (EC 4.2.1.1; RXN0-5224)
   enzyme: carbonic anhydrase, encoded by SMIL_00006999, SMIL_00026045, SMIL_00022688, SMIL_00012779, SMIL_00002855, SMIL_00009362, SMIL_00005223, SMIL_00018418, SMIL_00018419, SMIL_00007023, SMIL_00018069, SMIL_00005865, SMIL_00011221, SMIL_00022831, SMIL_00021435
2. phosphoenolpyruvate + hydrogen carbonate => phosphate + oxaloacetate (EC 4.1.1.31; PEPCARBOX-RXN)
   enzyme: phosphoenolpyruvate carboxylase, encoded by SMIL_00002051, SMIL_00024588, SMIL_00024827, SMIL_00016337

Genes (19): SMIL_00006999, SMIL_00026045, SMIL_00022688, SMIL_00012779, SMIL_00002855, SMIL_00009362, SMIL_00005223, SMIL_00018418, SMIL_00018419, SMIL_00007023, SMIL_00018069, SMIL_00005865, SMIL_00011221, SMIL_00022831, SMIL_00021435, SMIL_00002051, SMIL_00024588, SMIL_00024827, SMIL_00016337
